Pathway: Biosynthesis of siderophore group nonribosomal peptides - Verticillium alfalfae
KEGG pathway val01053
Organism: Verticillium alfalfae (Eukaryotes > Fungi > Ascomycetes > Sordariomycetes)
The steps and any description are KEGG's general ones. This genome's genes are matched to them by orthology.
Class: Metabolism > Metabolism of terpenoids and polyketides

Reactions
- Isochorismate => Salicylate. Isochorismate <=> Salicylate + Pyruvate (R06602, EC 4.2.99.21). Catalysed by salicylate synthetase: VDBG_09508.
